Organism: Anaerotalea alkaliphila. Proteins placed by automatic annotation (unreviewed entries).

Sub-pathway: 5-aminolevulinate from L-glutamyl-tRNA(Glu)
Step 1 of 2: glutamyl-tRNA reductase (EC 1.2.1.70). Genes: hemA (GXN74_00550, A0A7X5HTA5)
  (S)-4-amino-5-oxopentanoate + tRNA(Glu) + NADP(+) = L-glutamyl-tRNA(Glu) + NADPH + H(+) [RHEA:12344]
Step 2 of 2: glutamate-1-semialdehyde 2,1-aminomutase (EC 5.4.3.8). Genes: hemL (GXN74_00575, A0A7X5KLT3)
  (S)-4-amino-5-oxopentanoate = 5-aminolevulinate [RHEA:14265]

Sub-pathway: coproporphyrinogen-III from 5-aminolevulinate
Step 1 of 4: porphobilinogen synthase (EC 4.2.1.24). Genes: hemB (GXN74_00570, A0A7X5HT96)
  2 5-aminolevulinate = porphobilinogen + 2 H2O + H(+) [RHEA:24064]

Pathway: protoporphyrin-IX biosynthesis (porphyrin-containing compound metabolism) in Anaerotalea alkaliphila.
